Organism: Acetobacterium bakii. Proteins placed by automatic annotation (unreviewed entries).

Sub-pathway: CDP-diacylglycerol from sn-glycerol 3-phosphate
Step 3 of 3: phosphatidate cytidylyltransferase (EC 2.7.7.41). Genes: AKG39_05960 (A0A0L6U3W1)
  a 1,2-diacyl-sn-glycero-3-phosphate + CTP + H(+) = a CDP-1,2-diacyl-sn-glycerol + diphosphate [RHEA:16229]

Pathway: CDP-diacylglycerol biosynthesis (phospholipid metabolism) in Acetobacterium bakii.
